Organism: Zea mays
Source: MapMan bin assignment (MapMan store resource 537)

Genes assigned to this bin (2):
- LOC100193467 (uncharacterized LOC100193467)
- LOC100273931 (carbamoyl-phosphate synthase small chain)

MapMan bin: Nucleotide metabolism > pyrimidines > de novo biosynthesis > carbamoyl phosphate synthetase heterodimer > small subunit CarA
Identifier: 6.2.1.1.2
Parent bin: Nucleotide metabolism > pyrimidines > de novo biosynthesis > carbamoyl phosphate synthetase heterodimer
